Krt76
Organism: Rattus norvegicus (translated from human by orthology)
Evidence: text mining, prediction, high-throughput screens or automatic expansion of pathway diagrams; not curated as such by hand
Identifier: Q6IFZ5

Text-mined or predicted regulation:
- Transcription factors without a cited paper, each regulates transcription of Krt76: Egr1, Fos, Foxa1, Gata3, Tfap2c, Zfp263 [PAZAR, DoRothEA confidence D]